One subsystem of Photobacterium_phosphoreum_S20_bc16_testmultiplegenomes (TheMEMOLab/SalmonMicrobialGenomeAtlas_SMGA), a genome-scale metabolic model of Photobacterium phosphoreum: 11 reactions and 12 genes.

reaction | equation | compartment | EC | gene rule | PMID
ATP:2-deoxy-5-hydroxymethylcytidine-5-diphosphate phosphotransferase | 2-Deoxy-5-hydroxymethylcytidine-5-diphosphate + ATP <=> 2-Deoxy-5-hydroxymethylcytidine-5-triphosphate + ADP | cytosol | - | Photobacterium_phosphoreum_S20_bc16__testmultiplegenomes.RAST.CDS.1166 | -
DUTP Diphosphatase | dUTP + Water => dUMP + proton + Diphosphate | cytosol | 3.6.1.-, 3.6.1.23, 3.6.1.9 | Photobacterium_phosphoreum_S20_bc16__testmultiplegenomes.RAST.CDS.1930 | -
5-Nucleotidase (dUMP) | dUMP + Water => Deoxyuridine + hydrogenphosphate | cytosol | 3.1.3.5, 3.1.3.89 | Photobacterium_phosphoreum_S20_bc16__testmultiplegenomes.RAST.CDS.2284 or Photobacterium_phosphoreum_S20_bc16__testmultiplegenomes.RAST.CDS.2284 or (Photobacterium_phosphoreum_S20_bc16__testmultiplegenomes.RAST.CDS.3150 or Photobacterium_phosphoreum_S20_bc16__testmultiplegenomes.RAST.CDS.4057 or Photobacterium_phosphoreum_S20_bc16__testmultiplegenomes.RAST.CDS.2462 or Photobacterium_phosphoreum_S20_bc16__testmultiplegenomes.RAST.CDS.2750) or (Photobacterium_phosphoreum_S20_bc16__testmultiplegenomes.RAST.CDS.1199 or Photobacterium_phosphoreum_S20_bc16__testmultiplegenomes.RAST.CDS.2284 or Photobacterium_phosphoreum_S20_bc16__testmultiplegenomes.RAST.CDS.1838) | -
5-Nucleotidase (UMP) | Water + UMP => hydrogenphosphate + Uridine | cytosol | 3.1.3.5 | (Photobacterium_phosphoreum_S20_bc16__testmultiplegenomes.RAST.CDS.2284 or Photobacterium_phosphoreum_S20_bc16__testmultiplegenomes.RAST.CDS.1199 or Photobacterium_phosphoreum_S20_bc16__testmultiplegenomes.RAST.CDS.1838) or (Photobacterium_phosphoreum_S20_bc16__testmultiplegenomes.RAST.CDS.4057 or Photobacterium_phosphoreum_S20_bc16__testmultiplegenomes.RAST.CDS.3150 or Photobacterium_phosphoreum_S20_bc16__testmultiplegenomes.RAST.CDS.2750 or Photobacterium_phosphoreum_S20_bc16__testmultiplegenomes.RAST.CDS.2462) or Photobacterium_phosphoreum_S20_bc16__testmultiplegenomes.RAST.CDS.2284 | -
Pyrimidine-Nucleoside Phosphorylase (Uracil) | hydrogenphosphate + Uridine <=> alpha-D-Ribose 1-phosphate + uracil | cytosol | 2.4.2.2, 2.4.2.3 | Photobacterium_phosphoreum_S20_bc16__testmultiplegenomes.RAST.CDS.2810 | -
5-Nucleotidase (dCMP) | dCMP + Water => Deoxycytidine + hydrogenphosphate | cytosol | 3.1.3.5, 3.1.3.89 | Photobacterium_phosphoreum_S20_bc16__testmultiplegenomes.RAST.CDS.2284 or (Photobacterium_phosphoreum_S20_bc16__testmultiplegenomes.RAST.CDS.3150 or Photobacterium_phosphoreum_S20_bc16__testmultiplegenomes.RAST.CDS.4057 or Photobacterium_phosphoreum_S20_bc16__testmultiplegenomes.RAST.CDS.2462 or Photobacterium_phosphoreum_S20_bc16__testmultiplegenomes.RAST.CDS.2750) or (Photobacterium_phosphoreum_S20_bc16__testmultiplegenomes.RAST.CDS.1838 or Photobacterium_phosphoreum_S20_bc16__testmultiplegenomes.RAST.CDS.2284 or Photobacterium_phosphoreum_S20_bc16__testmultiplegenomes.RAST.CDS.1199) | -
Deoxycytidine Deaminase | Deoxycytidine + Water + proton => Deoxyuridine + Ammonium | cytosol | 3.5.4.5 | Photobacterium_phosphoreum_S20_bc16__testmultiplegenomes.RAST.CDS.218 | -
5-Nucleotidase (CMP) | CMP + Water => Cytidine + hydrogenphosphate | cytosol | 3.1.3.5, 3.1.3.91 | (Photobacterium_phosphoreum_S20_bc16__testmultiplegenomes.RAST.CDS.1199 or Photobacterium_phosphoreum_S20_bc16__testmultiplegenomes.RAST.CDS.2284 or Photobacterium_phosphoreum_S20_bc16__testmultiplegenomes.RAST.CDS.1838) or (Photobacterium_phosphoreum_S20_bc16__testmultiplegenomes.RAST.CDS.4057 or Photobacterium_phosphoreum_S20_bc16__testmultiplegenomes.RAST.CDS.3150 or Photobacterium_phosphoreum_S20_bc16__testmultiplegenomes.RAST.CDS.2750 or Photobacterium_phosphoreum_S20_bc16__testmultiplegenomes.RAST.CDS.2462) or Photobacterium_phosphoreum_S20_bc16__testmultiplegenomes.RAST.CDS.2284 | -
Cytidine Deaminase | Cytidine + Water + proton => Ammonium + Uridine | cytosol | 3.5.4.5 | Photobacterium_phosphoreum_S20_bc16__testmultiplegenomes.RAST.CDS.218 | -
5-Nucleotidase (dTMP) | dTMP + Water => hydrogenphosphate + Thymidine | cytosol | 3.1.3.35, 3.1.3.5, 3.1.3.89 | (Photobacterium_phosphoreum_S20_bc16__testmultiplegenomes.RAST.CDS.1838 or Photobacterium_phosphoreum_S20_bc16__testmultiplegenomes.RAST.CDS.2284 or Photobacterium_phosphoreum_S20_bc16__testmultiplegenomes.RAST.CDS.1199) or (Photobacterium_phosphoreum_S20_bc16__testmultiplegenomes.RAST.CDS.3150 or Photobacterium_phosphoreum_S20_bc16__testmultiplegenomes.RAST.CDS.4057 or Photobacterium_phosphoreum_S20_bc16__testmultiplegenomes.RAST.CDS.2462 or Photobacterium_phosphoreum_S20_bc16__testmultiplegenomes.RAST.CDS.2750) or Photobacterium_phosphoreum_S20_bc16__testmultiplegenomes.RAST.CDS.2284 | -
Thymidine Phosphorylase | hydrogenphosphate + Thymidine <=> 2-Deoxy-D-ribose 1-phosphate + Thymine | cytosol | 2.4.2.2, 2.4.2.4 | Photobacterium_phosphoreum_S20_bc16__testmultiplegenomes.RAST.CDS.1277 | -

Genes: Photobacterium_phosphoreum_S20_bc16__testmultiplegenomes.RAST.CDS.1166, Photobacterium_phosphoreum_S20_bc16__testmultiplegenomes.RAST.CDS.218, Photobacterium_phosphoreum_S20_bc16__testmultiplegenomes.RAST.CDS.1930, Photobacterium_phosphoreum_S20_bc16__testmultiplegenomes.RAST.CDS.2284, Photobacterium_phosphoreum_S20_bc16__testmultiplegenomes.RAST.CDS.3150, Photobacterium_phosphoreum_S20_bc16__testmultiplegenomes.RAST.CDS.4057, Photobacterium_phosphoreum_S20_bc16__testmultiplegenomes.RAST.CDS.2462, Photobacterium_phosphoreum_S20_bc16__testmultiplegenomes.RAST.CDS.2750, Photobacterium_phosphoreum_S20_bc16__testmultiplegenomes.RAST.CDS.1199, Photobacterium_phosphoreum_S20_bc16__testmultiplegenomes.RAST.CDS.1838, Photobacterium_phosphoreum_S20_bc16__testmultiplegenomes.RAST.CDS.2810, Photobacterium_phosphoreum_S20_bc16__testmultiplegenomes.RAST.CDS.1277

Subsystem: Pyrimidine catabolism